Gut microbiome atlas model msp_0973: genome-scale metabolic model of unclassified Erysipelotrichaceae (metagenomic species pangenome msp_0973)
An automatically built model of a metagenomic species pangenome from the Human Gut Microbiome Atlas. It has no gene rules.

The model has 1471 reactions, 1471 metabolites and 0 genes. Metabolites by compartment: cytosol 1325, boundary 145, extracellularC 1.
The model file names no subsystems; reactions are grouped by the subsystem or pathway that their identifiers have in BiGG, VMH, KEGG or MetaCyc, so a group may be only a fragment of its pathway.

Subsystems (reactions, genes):
- Reactions with no subsystem: 442, 0
- Transport: 156, 0
- Exchange and demand reactions: 136, 0
- Purine metabolism: 60, 0
- Pyrimidine metabolism: 42, 0
- Fatty acid biosynthesis: 34, 0
- Cysteine and methionine metabolism: 24, 0
- Galactose metabolism: 21, 0
- Glycolysis / Gluconeogenesis: 19, 0
- Arginine and proline metabolism: 19, 0
- Phenylalanine, tyrosine and tryptophan biosynthesis: 19, 0
- Glycine, serine and threonine metabolism: 18, 0
- Starch and sucrose metabolism: 17, 0
- Aminoacyl-tRNA biosynthesis: 17, 0
- Nicotinate and nicotinamide metabolism: 16, 0
- Pentose phosphate pathway: 16, 0
- Terpenoid backbone biosynthesis: 16, 0
- Amino sugar and nucleotide sugar metabolism: 15, 0
- Porphyrin and chlorophyll metabolism: 14, 0
- Alanine, aspartate and glutamate metabolism: 14, 0
- Peptidoglycan biosynthesis: 14, 0
- Lysine biosynthesis: 13, 0
- Glycerolipid metabolism: 13, 0
- Valine, leucine and isoleucine biosynthesis: 12, 0
- Pantothenate and CoA biosynthesis: 11, 0
- Pyruvate metabolism: 11, 0
- Thiamine metabolism: 11, 0
- Glyoxylate and dicarboxylate metabolism: 10, 0
- Drug metabolism - other enzymes: 10, 0
- Pentose and glucuronate interconversions: 9, 0
- Glycerophospholipid metabolism: 9, 0
- One carbon pool by folate: 9, 0
- Histidine metabolism: 9, 0
- Fructose and mannose metabolism: 8, 0
- Primary bile acid biosynthesis: 8, 0
- Citrate cycle (TCA cycle): 7, 0
- Phenylalanine metabolism: 7, 0
- Ubiquinone and other terpenoid-quinone biosynthesis: 7, 0
- Propanoate metabolism: 7, 0
- Butanoate metabolism: 7, 0
- Methane metabolism: 6, 0
- Fatty Acid Degradation: 6, 0
- Sphingolipid metabolism: 6, 0
- Riboflavin metabolism: 5, 0
- Vitamin B6 metabolism: 4, 0
- Folate biosynthesis: 4, 0
- Nitrogen metabolism: 4, 0
- Benzoate degradation: 4, 0
- Dioxin degradation: 4, 0
- Tyrosine metabolism: 4, 0
- Ascorbate and aldarate metabolism: 4, 0
- Steroid hormone biosynthesis: 4, 0
- D-Glutamine and D-glutamate metabolism: 3, 0
- Streptomycin biosynthesis: 3, 0
- D-Alanine metabolism: 3, 0
- Valine, leucine and isoleucine degradation: 3, 0
- Inositol phosphate metabolism: 3, 0
- Phosphonate and phosphinate metabolism: 3, 0
- Lipopolysaccharide biosynthesis: 3, 0
- alpha-Linolenic acid metabolism: 3, 0
- Taurine and hypotaurine metabolism: 2, 0
- Synthesis and degradation of ketone bodies: 2, 0
- Lysine degradation: 2, 0
- Glutathione metabolism: 2, 0
- Sulfur metabolism: 2, 0
- Tryptophan metabolism: 2, 0
- Carbon fixation in photosynthetic organisms: 2, 0
- Biotin metabolism: 2, 0
- L-idonate degradation: 2, 0
- Cyanoamino acid metabolism: 2, 0
- Polyketide sugar unit biosynthesis: 2, 0
- Caprolactam degradation: 2, 0
- enterobacterial common antigen biosynthesis: 2, 0
- Selenocompound metabolism: 2, 0
- Phenylpropanoid biosynthesis: 2, 0
- Butirosin and neomycin biosynthesis: 2, 0
- Biosynthesis of ansamycins: 2, 0
- Biosynthesis of vancomycin group antibiotics: 2, 0
- Naphthalene degradation: 2, 0
- adenosylcobalamin biosynthesis II (aerobic): 2, 0
- glycine betaine biosynthesis IV (from glycine): 2, 0
- Chloroalkane and chloroalkene degradation: 2, 0
- (aminomethyl)phosphonate degradation: 1, 0
- superoxide radicals degradation: 1, 0
- glucose and glucose-1-phosphate degradation: 1, 0
- S-methyl-5-thio-alpha-D-ribose 1-phosphate degradation II: 1, 0
- sorbitol biosynthesis II: 1, 0
- glycerol degradation V: 1, 0
- Fatty acid elongation: 1, 0
- succinoglycan biosynthesis: 1, 0
- sedoheptulose bisphosphate bypass: 1, 0
- L-lysine biosynthesis I: 1, 0
- C5-Branched dibasic acid metabolism: 1, 0
- glycocholate metabolism (bacteria): 1, 0
- Aminobenzoate degradation: 1, 0
- methylglyoxal degradation VI: 1, 0
- L-asparagine degradation III (mammalian): 1, 0
- superpathway of seleno-compound metabolism: 1, 0
- D-Arginine and D-ornithine metabolism: 1, 0
- lactose degradation II: 1, 0
- Chlorocyclohexane and chlorobenzene degradation: 1, 0
- Styrene degradation: 1, 0
- poly(ribitol phosphate) wall teichoic acid biosynthesis I (B. subtilis): 1, 0
- acetyl-CoA fermentation to butanoate II: 1, 0
- Metabolism of xenobiotics by cytochrome P450: 1, 0
- colanic acid building blocks biosynthesis: 1, 0
- long-chain fatty acid activation: 1, 0
- N-Glycan biosynthesis: 1, 0
- S-adenosyl-L-methionine cycle I: 1, 0
- Ether lipid metabolism: 1, 0
- Glycosphingolipid biosynthesis - ganglio series: 1, 0
- Penicillin and cephalosporin biosynthesis: 1, 0
- UREA CYCLE: 1, 0
- vancomycin resistance I: 1, 0
- Biosynthesis of unsaturated fatty acids: 1, 0
- superpathway of fatty acid biosynthesis II (plant): 1, 0
- superpathway of branched chain amino acid biosynthesis: 1, 0
- spermine and spermidine degradation I: 1, 0
- superpathway of phospholipid biosynthesis I (bacteria): 1, 0
- Flavone and flavonol biosynthesis: 1, 0
- ketogluconate metabolism: 1, 0
- ATP biosynthesis: 1, 0
- L-leucine degradation I: 1, 0

Biomass reaction Biomass_Bacteria: 54.613 H2O + 59.98 ATP + 0.001787 NAD + 4.5e-05 NADH + 0.000335 NADPH + 0.000112 NADP + 0.000168 CoA + 0.01128 NH3 + 0.000223 FAD + 0.000223 Pyridoxal phosphate + 0.000223 S-Adenosyl-L-methionine + 0.000279 Acetyl-CoA + 0.2557 L-Glutamate + 0.000223 Heme + 0.003008 Mn2+ + 0.5953 Glycine + 0.003008 Zn2+ + 0.4991 L-Alanine + 0.2091 GTP + 0.3334 L-Lysine + 0.2342 L-Aspartate + 0.000223 GSH + 0.00376 Sulfate + 0.2874 L-Arginine + 0.1298 CTP + 0.2557 L-Glutamine + 0.2097 L-Serine + 0.000223 TPP + 0.003008 Cu2+ + 0.1493 L-Methionine + 0.1401 UTP + 0.004512 Ca2+ + 0.05523 L-Tryptophan + 0.18 L-Phenylalanine + 0.134 L-Tyrosine + 3.1e-05 Malonyl-CoA + 9.8e-05 Succinyl-CoA + 0.08899 L-Cysteine + 0.000223 Tetrahydrofolate + 0.004512 Cl- + 0.4378 L-Leucine + 0.02481 dATP + 0.03327 Putrescine + 0.0921 L-Histidine + 0.000223 5-10-Methylenetetrahydrofolate + 0.2148 L-Proline + 0.2342 L-Asparagine + 0.003008 Co2+ + 0.4119 L-Valine + 0.2465 L-Threonine + 0.000223 10-Formyltetrahydrofolate + 0.000223 Chorismate + 0.000223 Riboflavin + 0.02561 dGTP + 0.007519 Mg + 0.006744 Spermidine + 0.2823 L-Isoleucine + 0.000223 5-Methyltetrahydrofolate + 0.02561 dCTP + 0.02481 TTP + 0.000223 Siroheme + 5.5e-05 Bactoprenyl diphosphate + 0.006767 Fe2+ + 0.006767 fe3 + 0.001345 two linked disacharide tripeptide murein units (uncrosslinked, middle of chain) + 0.000605 two disacharide linked murein units, tripeptide crosslinked tetrapeptide (A2pm->D-ala) (middle of chain) + 0.005381 two linked disacharide tetrapeptide murein units (uncrosslinked, middle of chain) + 0.005448 two disacharide linked murein units, tetrapeptide corsslinked tetrapeptide (A2pm->D-ala) (middle of chain) + 0.000673 three disacharide linked murein units (tetrapeptide crosslinked tetrapeptide (A2pm->D-ala) & tetrapeptide corsslinked tetrapeptide (A2pm->D-ala)) (middle of chain) => 59.81 ADP + 58.8062 Phosphate + 0.7498 PPi + 59.81 H+ + Biomass